One subsystem of EMBL GEMs Candidimonas nitroreducens SC 089, a genome-scale metabolic model of Candidimonas nitroreducens SC 089: 11 reactions and 17 genes.
The model file names no subsystems; reactions are grouped by the subsystem or pathway that their identifiers have in BiGG, VMH, KEGG or MetaCyc, so a group may be only a fragment of its pathway.

1. D-serine dehydrogenase
   NADP+ + D-Serine <=> 2-Aminomalonate semialdehyde + H+ + NADPH  (cytosol)
   Genes: WP_088603145.1 or WP_088603658.1

2. L-serine dehydrogenase, EC 1.1.1.276
   NADP+ + L-Serine <=> 2-Aminomalonate semialdehyde + H+ + NADPH  (cytosol)
   Genes: WP_088601782.1 or WP_088603145.1 or WP_088603658.1

3. Glycerate kinase, EC 2.7.1.31
   ATP + (R)-Glycerate => D-Glycerate 2-phosphate + ADP + H+  (cytosol)
   Genes: WP_088602300.1

4. Phosphoglycerate dehydrogenase, EC 1.1.1.95
   3-Phospho-D-glycerate + NAD+ => 3-Phosphohydroxypyruvate + H+ + NADH  (cytosol)
   Genes: WP_088602681.1 or WP_088602727.1 or WP_088603957.1 or WP_088604053.1 or WP_088604224.1 or WP_088604874.1

5. Phosphoserine transaminase, EC 2.6.1.52
   3-Phosphohydroxypyruvate + L-Glutamate => 2-Oxoglutarate + O-Phospho-L-serine  (cytosol)
   Genes: WP_088601962.1

6. Phosphoserine phosphatase (L-serine), EC 3.1.3.3
   H2O + O-Phospho-L-serine => Phosphate + L-Serine  (cytosol)
   Genes: WP_088604712.1

7. Glycine hydroxymethyltransferase, reversible, EC 2.1.2.1
   L-Serine + 5,6,7,8-Tetrahydrofolate <=> Glycine + H2O + 5,10-Methylenetetrahydrofolate  (cytosol)
   Genes: WP_088604190.1

8. Glycine C-acetyltransferase, EC 2.3.1.37
   Acetyl-CoA + Glycine <=> L-2-Amino-3-oxobutanoate + CoA  (cytosol)
   Genes: WP_088604063.1

9. L-serine deaminase, EC 4.3.1.19
   L-Serine => Ammonium + Pyruvate  (cytosol)
   Genes: WP_088601328.1 or WP_088603760.1

10. D-serine deaminase, EC 4.3.1.18
   D-Serine => Ammonium + Pyruvate  (cytosol)

11. L-threonine dehydrogenase, EC 1.1.1.103
   NAD+ + L-Threonine => L-2-Amino-3-oxobutanoate + H+ + NADH  (cytosol)
   Genes: WP_088604064.1

Subsystem: Glycine and Serine Metabolism